Chorismate biosynthesis in Acidaminococcus fermentans DSM 20731

Class: Metabolic intermediate biosynthesis. Proteins placed by automatic annotation (unreviewed entries).

Sub-pathway: chorismate from D-erythrose 4-phosphate and phosphoenolpyruvate
Step 1 of 7: 3-deoxy-7-phosphoheptulonate synthase (EC 2.5.1.54). Genes: Acfer_0908 (D2RJP1)
  D-erythrose 4-phosphate + phosphoenolpyruvate + H2O = 7-phospho-2-dehydro-3-deoxy-D-arabino-heptonate + phosphate [RHEA:14717]
Step 2 of 7: 3-dehydroquinate synthase (EC 4.2.3.4). Genes: aroB (Acfer_1611, D2RLL6)
  7-phospho-2-dehydro-3-deoxy-D-arabino-heptonate = 3-dehydroquinate + phosphate [RHEA:21968]
Step 3 of 7: 3-dehydroquinate dehydratase (EC 4.2.1.10). Genes: aroD (Acfer_0294, D2RNS4)
  3-dehydroquinate = 3-dehydroshikimate + H2O [RHEA:21096]
Step 4 of 7: shikimate dehydrogenase (NADP(+)) (EC 1.1.1.25). Genes: aroE (Acfer_1607, D2RLL2)
  shikimate + NADP(+) = 3-dehydroshikimate + NADPH + H(+) [RHEA:17737]
Step 5 of 7: shikimate kinase (EC 2.7.1.71). Genes: aroK (Acfer_1606, D2RLL1)
  shikimate + ATP = 3-phosphoshikimate + ADP + H(+) [RHEA:13121]
Step 6 of 7: 3-phosphoshikimate 1-carboxyvinyltransferase (EC 2.5.1.19). Genes: aroA (Acfer_1610, D2RLL5)
  3-phosphoshikimate + phosphoenolpyruvate = 5-O-(1-carboxyvinyl)-3-phosphoshikimate + phosphate [RHEA:21256]
Step 7 of 7: chorismate synthase (EC 4.2.3.5). Genes: aroC (Acfer_1609, D2RLL4)
  5-O-(1-carboxyvinyl)-3-phosphoshikimate = chorismate + phosphate [RHEA:21020]
